One subsystem of Plantibacter_sp__Leaf1_SEED_model (roschlec/phdproject), a genome-scale metabolic model of Plantibacter sp. Leaf1: 10 reactions and 10 genes.
The model file names no subsystems; reactions are grouped by the subsystem or pathway that their identifiers have in BiGG, VMH, KEGG or MetaCyc, so a group may be only a fragment of its pathway.

1. rxn04723, EC 1.2.1.-
   H2O + NAD + 3-Methylsalicylaldehyde ⇌ NADH + 2 H+ + 3-Methylsalicylate  (cytosol_0)
   Genes: fig|1735669.4.peg.324

2. salicylate NADH oxygen oxidoreductase 1 hydroxylating decarboxylating, EC 1.14.13.1
   NADH + O2 + 2 H+ + 3-Methylsalicylate → H2O + NAD + CO2 + 3-Methylcatechol  (cytosol_0)
   Genes: fig|1735669.4.peg.2805 or fig|1735669.4.peg.504 or fig|1735669.4.peg.1802 or fig|1735669.4.peg.791

3. 2 naphthylmethanol NAD plus oxidoreductase, EC 1.1.1.1
   NAD + (2-Naphthyl)methanol ⇌ NADH + H+ + 2-Naphthaldehyde  (cytosol_0)
   Genes: fig|1735669.4.peg.792 or fig|1735669.4.peg.2716 or fig|1735669.4.peg.3553 or fig|1735669.4.peg.808 or fig|1735669.4.peg.1332

4. rxn04737, EC 1.2.1.-
   H2O + NAD + 2-Naphthaldehyde ⇌ NADH + 2 H+ + 2-Naphthoic acid  (cytosol_0)
   Genes: fig|1735669.4.peg.324

5. salicylaldehyde:NAD+ oxidoreductase, EC 1.2.1.-, 1.2.1.65
   H2O + NAD + Salicylaldehyde ⇌ NADH + 2 H+ + SALC  (cytosol_0)
   Genes: fig|1735669.4.peg.324

6. salicylate NADH oxygen oxidoreductase 1 hydroxylating decarboxylating, EC 1.14.13.1
   NADH + O2 + 2 H+ + m-Cresotic acid → H2O + NAD + CO2 + 4-Methylcatechol  (cytosol_0)
   Genes: fig|1735669.4.peg.1802 or fig|1735669.4.peg.504 or fig|1735669.4.peg.2805 or fig|1735669.4.peg.791

7. 1 hydroxymethylnaphthalene NAD plus oxidoreductase, EC 1.1.1.1
   NAD + 1-Naphthalenemethanol ⇌ NADH + H+ + 1-Naphthaldehyde  (cytosol_0)
   Genes: fig|1735669.4.peg.3553 or fig|1735669.4.peg.2716 or fig|1735669.4.peg.1332 or fig|1735669.4.peg.808 or fig|1735669.4.peg.792

8. rxn04727, EC 1.2.1.-
   H2O + NAD + 1-Naphthaldehyde ⇌ NADH + 2 H+ + 1-Naphthoic acid  (cytosol_0)
   Genes: fig|1735669.4.peg.324

9. rxn04744, EC 1.2.1.-
   H2O + NAD + 4-Hydroxymethylsalicylaldehyde ⇌ NADH + 2 H+ + 4-Hydroxymethylsalicylate  (cytosol_0)
   Genes: fig|1735669.4.peg.324

10. salicylate NADH oxygen oxidoreductase 1 hydroxylating decarboxylating, EC 1.14.13.1
   NADH + O2 + 2 H+ + 4-Hydroxymethylsalicylate → H2O + NAD + CO2 + 4-Hydroxymethylcatechol  (cytosol_0)
   Genes: fig|1735669.4.peg.791 or fig|1735669.4.peg.2805 or fig|1735669.4.peg.504 or fig|1735669.4.peg.1802

Subsystem: Naphthalene degradation